NAD(+) biosynthesis in Mesocricetus auratus

Class: Cofactor biosynthesis. Proteins placed by automatic annotation (unreviewed entries).

Sub-pathway: quinolinate from L-kynurenine
Step 1 of 3: kynurenine 3-monooxygenase (EC 1.14.13.9). Genes: Kmo (A0A3Q0D2Q6)
  L-kynurenine + NADPH + O2 + H(+) = 3-hydroxy-L-kynurenine + NADP(+) + H2O [RHEA:20545]
Step 2 of 3: kynureninase (EC 3.7.1.3). Genes: Kynu (A0A1U7QJS7)
  3-hydroxy-L-kynurenine + H2O = 3-hydroxyanthranilate + L-alanine + H(+) [RHEA:25143]
  L-kynurenine + H2O = anthranilate + L-alanine + H(+) [RHEA:16813]
Step 3 of 3: 3-hydroxyanthranilate 3,4-dioxygenase (EC 1.13.11.6). Genes: Haao (A0A1U7QYF0)
  3-hydroxyanthranilate + O2 = (2Z,4Z)-2-amino-3-carboxymuconate 6-semialdehyde [RHEA:17953]

Sub-pathway: nicotinate D-ribonucleotide from quinolinate
Step 1 of 1: nicotinate-nucleotide diphosphorylase (carboxylating) (EC 2.4.2.19). Genes: Qprt (A0A1U8C7P1)
  nicotinate beta-D-ribonucleotide + CO2 + diphosphate = quinolinate + 5-phospho-alpha-D-ribose 1-diphosphate + 2 H(+) [RHEA:12733]

Sub-pathway: deamido-NAD(+) from nicotinate D-ribonucleotide
Step 1 of 1: nicotinate-nucleotide adenylyltransferase (EC 2.7.7.18); nicotinamide-nucleotide adenylyltransferase (EC 2.7.7.1). Genes: Nmnat2 (A0A1U7Q6Z4), Nmnat3 (A0A1U8CL51)
  nicotinate beta-D-ribonucleotide + ATP + H(+) = deamido-NAD(+) + diphosphate [RHEA:22860]
  beta-nicotinamide D-ribonucleotide + ATP + H(+) = diphosphate + NAD(+) [RHEA:21360]

Sub-pathway: NAD(+) from deamido-NAD(+) (L-Gln route)
Step 1 of 1: NAD(+) synthase (glutamine-hydrolyzing) (EC 6.3.5.1). Genes: Nadsyn1 (A0A1U7QCK3)
  deamido-NAD(+) + L-glutamine + ATP + H2O = L-glutamate + AMP + diphosphate + NAD(+) + H(+) [RHEA:24384]
